# Biosynthesis of siderophore group nonribosomal peptides - Hafnia paralvei
KEGG pathway hpar01053
Organism: Hafnia paralvei (Prokaryotes > Bacteria > Enterobacteria > Hafnia)
The steps and any description are KEGG's general ones. This genome's genes are matched to them by orthology.
Only part of this genome's gene assignments is listed here.
Class: Metabolism > Metabolism of terpenoids and polyketides

[Reactions]
Chorismate <=> Isochorismate (R01717, EC 5.4.4.2). Catalysed by menaquinone-specific isochorismate synthase: AL518_11690.
2,3-Dihydroxybenzoate => Enterochelin. 6 ATP + 3 2,3-Dihydroxybenzoate + 3 L-Serine <=> Enterochelin + 6 AMP + 6 Diphosphate (R07644, EC 6.3.2.14). Catalysed by enterobactin synthetase component D / holo-[acyl-carrier protein] synthase: AL518_02590.
